# Amino acid metabolism > biosynthesis > serine family > glycine > serine hydroxymethyltransferase (SHM)

Organism: Ananas comosus
Source: MapMan bin assignment (PLAZA 5.0)

Genes assigned to this bin (3):
- Aco003268
- Aco022206
- LOC109716982 (serine hydroxymethyltransferase 7-like)

Identifier: 4.1.4.3.1
Parent bin: Amino acid metabolism > biosynthesis > serine family > glycine
